KBase model GCF_000026065.1: Pyruvate metabolism
Organism: Latilactobacillus sakei subsp. sakei 23K
8 reactions and 12 genes.
The model file names no subsystems; reactions are grouped by the subsystem or pathway that their identifiers have in BiGG, VMH, KEGG or MetaCyc, so a group may be only a fragment of its pathway.

- 2 Cytochrome c3+ + L-Lactate <-> Pyruvate + 2 H+ + 2 Cytochrome c2+ in the cytosol. (S)-Lactate:ferricytochrome-c 2-oxidoreductase (EC 1.1.2.3), encoded by LCA_RS02275 and LCA_RS08020. KEGG R00196.
- O2 + Phosphate + Pyruvate + H+ -> CO2 + H2O2 + Acetylphosphate in the cytosol. Pyruvate:oxygen 2-oxidoreductase (phosphorylating) (EC 1.2.3.3), encoded by LCA_RS05925 and LCA_RS09165. KEGG R00207.
- H2O + Acetylphosphate -> Phosphate + Acetate + H+ in the cytosol. Acetyl phosphate phosphohydrolase (EC 3.6.1.7), encoded by LCA_RS06850. KEGG R00317.
- ATP + Phosphate + Pyruvate <-> PPi + AMP + Phosphoenolpyruvate + 2 H+ in the cytosol. ATP:pyruvate,phosphate phosphotransferase (EC 2.7.9.1), encoded by LCA_RS05685. KEGG R00206.
- H2O + CO2 + Phosphoenolpyruvate -> Phosphate + Oxaloacetate + H+ in the cytosol. phosphate:oxaloacetate carboxy-lyase (adding phosphate;phosphoenolpyruvate-forming) (EC 4.1.1.31), no gene assigned. KEGG R00345.
- Oxaloacetate + H+ -> CO2 + Pyruvate in the cytosol. oxaloacetate carboxy-lyase (pyruvate-forming) (EC 1.1.1.38, 1.1.1.40, 4.1.1.112), encoded by LCA_RS06080 or LCA_RS06120 or LCA_RS06115. KEGG R00217.
- Acetyl-CoA + Formate <-> CoA + Pyruvate in the cytosol. Acetyl-CoA:formate C-acetyltransferase (EC 2.3.1.54), encoded by LCA_RS04875 or LCA_RS04870. KEGG R00212.
- NAD + L-Malate -> NADH + CO2 + Pyruvate in the cytosol. (S)-malate:NAD+ oxidoreductase (decarboxylating) (EC 1.1.1.38, 1.1.1.39), encoded by LCA_RS02260. KEGG R00214.